Organism: Anthoceros agrestis
Source: MapMan bin assignment (PLAZA 5.0)

Genes assigned to this bin (1):
- AagrBONN_evm.TU.Sc2ySwM_344.5152

MapMan bin: Cellular respiration > oxidative phosphorylation > NADH dehydrogenase complex > non-core modules > alpha subcomplex > component NDUFA12
Identifier: 2.4.1.4.1.9
Parent bin: Cellular respiration > oxidative phosphorylation > NADH dehydrogenase complex > non-core modules > alpha subcomplex
